# Citrate cycle (TCA cycle) - Vairimorpha necatrix
KEGG pathway vnx00020
Organism: Vairimorpha necatrix (Eukaryotes > Fungi > Fungi incertae sedis > Microsporidia)
The steps and any description are KEGG's general ones. This genome's genes are matched to them by orthology.
Only part of this genome's gene assignments is listed here.
Class: Metabolism > Carbohydrate metabolism

## Reactions
Pyruvate + Thiamin diphosphate => 2-(alpha-Hydroxyethyl)thiamine diphosphate. Pyruvate + Thiamin diphosphate <=> 2-(alpha-Hydroxyethyl)thiamine diphosphate + CO2 (R00014, EC 1.2.4.1). Catalysed by pyruvate dehydrogenase E1 component subunit alpha: VNE69_12010.
2-(alpha-Hydroxyethyl)thiamine diphosphate + Enzyme N6-(lipoyl)lysine <=> [Dihydrolipoyllysine-residue acetyltransferase] S-acetyldihydrolipoyllysine + Thiamin diphosphate (R03270, EC 1.2.4.1). Catalysed by pyruvate dehydrogenase E1 component subunit alpha: VNE69_12010.
